Organism: Tursiops truncatus. Proteins placed by automatic annotation (unreviewed entries).

Member: deoxyhypusine monooxygenase (EC 1.14.99.29). Genes: DOHH (A0A2U4BTH5)
  [eIF5A protein]-deoxyhypusine + AH2 + O2 = [eIF5A protein]-hypusine + A + H2O [RHEA:14101]

Pathway: eIF5A hypusination (protein modification) in Tursiops truncatus.
